Asap3
Organism: Mus musculus (translated from human by orthology)
Identifier: Q5U464
Protein name: Arf-GAP with SH3 domain, ANK repeat and PH domain-containing protein 3

Regulation collected from pathway and interaction resources:
1. Egfr (Epidermal growth factor receptor) activates Asap3 [PhosphoSite, SIGNOR, iPTMnet; PMID 23776207]
2. Signalling regulators without a cited paper, each activates Asap3: Acvr2b, Bmpr1a, Bmpr1b, Btk, Camk1d, Cdk5, Csnk1a1, Csnk1e, Csnk1g1, Csnk2a1, Ddr1, Fgfr4, Grk5, Hipk4, Map2k7, Mapk1, Mapk12, Mast1, Npr2, Pak1, Pdpk1, Pim1, Pkn1, Prkaa2, Prkci, Prkcz, Ptk2b, Raf1, Ripk3, Rps6ka2, Rps6ka5, Rps6kb1, Srpk2, Stk24, Stk25, Tnni3k, Wnk1 [Wang]; Bmx, Fyn, Yes1 [PhosphoNetworks, Wang]
3. Ar (Androgen receptor) regulates transcription of Asap3 [HTRIdb; PMID 20610535]
4. Binding partners, no direction known: Crk [Adhesome, HINT, IntAct; PMID 19380743, 26871637, 33961781]